# altered energy homeostasis pathway

Organism: Sus scrofa
Source: Rat Genome Database Pathway Ontology annotations
Evidence codes: ISO sequence orthology

Those pathways of energy homeostasis that deviate from what their normal course should be. Obesity in particular has been associated with disturbances in the control of energy balance.

Genes annotated directly (5):
- LEPR (leptin receptor): ISO PMID:11102451; ISO PMID:15703762
- LEP (leptin): ISO PMID:11102451; ISO PMID:15703762
- MC4R (melanocortin 4 receptor): ISO PMID:15189116
- PCSK1 (proprotein convertase subtilisin/kexin type 1): ISO PMID:11874690
- POMC (proopiomelanocortin): ISO PMID:11874690

Further genes annotated to more specific terms (7):
- SDHD (succinate dehydrogenase complex subunit D)
- AGRP (agouti related neuropeptide)
- INSR (insulin receptor)
- INS (insulin)
- FH (fumarate hydratase)
- SDHB (succinate dehydrogenase complex iron sulfur subunit B)
- SDC1 (syndecan 1)

Identifier: PW:0000359
Parent terms: is a energy homeostasis pathway; is a altered homeostasis pathway
Child terms with annotated genes: altered leptin system pathway (3); altered melanocortin system pathway (5); altered insulin signaling pathway (2); altered citric acid cycle pathway (3)
